One subsystem of EMBL GEMs Sphingomonas indica Dd16, a genome-scale metabolic model of Sphingomonas indica Dd16: 3 reactions and 2 genes.
The model file names no subsystems; reactions are grouped by the subsystem or pathway that their identifiers have in BiGG, VMH, KEGG or MetaCyc, so a group may be only a fragment of its pathway.

1. Glyoxylate oxidase
   Glyoxylate + H2O + NAD+ => 2 H+ + NADH + Oxalate  (cytosol)
   Genes: WP_085219403.1

2. Glycine oxidase, EC 1.4.3.19, 1.4.3.3
   Glycine + H2O + O2 => Glyoxylate + Hydrogen peroxide + Ammonium  (cytosol)
   Genes: WP_085217704.1

3. Serine-glyoxilate aminotransferase, EC 2.6.1.45
   Glyoxylate + L-Serine <=> Glycine + Hydroxypyruvate  (cytosol)

Genes: WP_085219403.1, WP_085217704.1

Subsystem: Glyoxylate and dicarboxylate metabolism